# Neurog2
Organism: Mus musculus (translated from human by orthology)
Evidence: text mining, prediction, high-throughput screens or automatic expansion of pathway diagrams; not curated as such by hand
Identifier: Q6GTH9

Text-mined or predicted regulation:
- Plk1 (Serine/threonine-protein kinase PLK1) acts on Neurog2 [REACH, Sparser; PMID 33658912]
- Neurog2 induces transcription of Neurog2 [ExTRI; PMID 21931278, 22688703]
- Atoh7 (Transcription factor Atoh7) represses transcription of Neurog2 [GEREDB; PMID 16690048]
- E2f4 (Transcription factor E2F4) regulates transcription of Neurog2 [HTRIdb, PAZAR, DoRothEA confidence D; PMID 17531812]
- Esr1 (Estrogen receptor) induces transcription of Neurog2 [ExTRI; PMID 22688703]
- Neurod1 (Neurogenic differentiation factor 1) induces transcription of Neurog2 [ExTRI; PMID 21931278]
- Neurog1 (Neurogenin-1) induces transcription of Neurog2 [GEREDB; PMID 19578021]
- Transcription factors without a cited paper, each regulates transcription of Neurog2: Cebpa, Ctcf, E2f1, Egr1, Prdm14, Tfap2c [PAZAR, DoRothEA confidence D]; Ctbp2, Ebf1, Suz12, Tcf12 [ENCODE-proximal]; Pcgf2 [ReMap, DoRothEA confidence D]